A KEGG organism pathway
Organism: Thauera aminoaromatica (Prokaryotes > Bacteria > Betaproteobacteria > Thauera)
Genes are placed on KEGG's reference pathway by orthology. The organism may not use every step.

Reaction sequence 1 (genes listed for only part of it):
Step 1: D-Glucose 1-phosphate => UDP-glucose. UTP + D-Glucose 1-phosphate <=> Diphosphate + UDP-glucose (R00289, EC 2.7.7.9). Catalysed by UTP--glucose-1-phosphate uridylyltransferase: Tmz1t_2189.
Step 2: UDP-glucose => Amylose. Reaction R00292. No gene is listed for this step.
Step 3: From the substrate of step 1: D-Glucose 1-phosphate => ADP-glucose. ATP + D-Glucose 1-phosphate <=> Diphosphate + ADP-glucose (R00948, EC 2.7.7.27). Catalysed by glucose-1-phosphate adenylyltransferase: Tmz1t_2044.
Step 4: ADP-glucose => Amylose. ADP-glucose + Amylose <=> ADP + Amylose (R02421, EC 2.4.1.21). Catalysed by starch synthase: Tmz1t_2043.
Step 5: Amylose <=> Starch (R02110, EC 2.4.1.18). Catalysed by 1,4-alpha-glucan branching enzyme: Tmz1t_2046.

Reaction sequence 2:
Step 1: Starch => D-Glucose 1-phosphate. Starch + Orthophosphate <=> Amylose + D-Glucose 1-phosphate (R02111, EC 2.4.1.1). Catalysed by glycogen phosphorylase: Tmz1t_2246; glycogen debranching enzyme: Tmz1t_2045.
Step 2: D-Glucose 1-phosphate <=> D-Glucose 6-phosphate (R08639, EC 5.4.2.2). Catalysed by phosphoglucomutase: Tmz1t_2749; phosphomannomutase / phosphoglucomutase: Tmz1t_1206.

Further reactions:
* D-Glucose 1-phosphate => CDP-glucose. CTP + D-Glucose 1-phosphate <=> Diphosphate + CDP-glucose (R00956, EC 2.7.7.33). Catalysed by glucose-1-phosphate cytidylyltransferase: Tmz1t_2875.
* D-Glucose => D-Glucose 6-phosphate. ATP + D-Glucose <=> ADP + D-Glucose 6-phosphate (R00299, EC 2.7.1.2). Catalysed by glucokinase: Tmz1t_2047.
* D-Glucose 6-phosphate <=> D-Fructose 6-phosphate (R00771, EC 5.3.1.9). Catalysed by glucose-6-phosphate isomerase: Tmz1t_2030.
* Maltose => D-Glucose. Maltose + H2O <=> 2 D-Glucose (R00028, EC 3.2.1.20). Catalysed by alpha-glucosidase: Tmz1t_2048.
* Sucrose => D-Glucose + D-Fructose. Sucrose + H2O <=> D-Fructose + D-Glucose (R00801, EC 3.2.1.20). Catalysed by alpha-glucosidase: Tmz1t_2048.
* D-Fructose => D-Fructose 6-phosphate. ATP + D-Fructose <=> ADP + D-Fructose 6-phosphate (R00760, EC 2.7.1.4). Catalysed by fructokinase: Tmz1t_4078.
* 1,3-beta-D-Glucan => D-Glucose. 1,3-beta-D-Glucan + H2O <=> D-Glucose + 1,3-beta-D-Glucan (R00308, EC 3.2.1.58). Catalysed by glucan 1,3-beta-glucosidase: Tmz1t_0862.

Name of this pathway: Starch and sucrose metabolism - Thauera aminoaromatica
KEGG pathway tmz00500
Class: Metabolism > Carbohydrate metabolism

Modules complete in this genome:
* Glycogen biosynthesis, glucose-1P => glycogen/starch (M00854)
